# PH01000242G0460 targets

Organism: Phyllostachys heterocycla
Source: PlantRegMap
Method: promoter scan with the factor's binding motif, no further support

Genes with the motif in their promoter (425):
PH01000716G0370, PH01004553G0030, PH01003290G0230, PH01002783G0120, PH01000076G1580, PH01005453G0030, PH01001983G0050, PH01000326G0160, PH01000698G0140, PH01000018G0640, PH01000726G0320, PH01000006G2400, PH01000352G0100, PH01002522G0090, PH01000236G0970, PH01001475G0440, PH01000626G0430, PH01002673G0160, PH01000635G0510, PH01000401G0210, PH01001597G0480, PH01001606G0180, PH01001876G0270, PH01003981G0140, PH01000349G1160,
PH01003628G0010, PH01001102G0580, PH01000402G0390, PH01000019G1740, PH01000098G0630, PH01000722G0400, PH01002354G0310, PH01001514G0130, PH01000198G0370, PH01000145G0550, PH01000606G0530, PH01001520G0040, PH01000136G1440, PH01000459G0330, PH01002257G0140, PH01000413G0560, PH01003943G0040, PH01000913G0440, PH01003628G0120, PH01001607G0430, PH01000356G0210, PH01002166G0290, PH01000044G1040, PH01002908G0060, PH01001236G0210,
PH01001556G0150, PH01000015G2730, PH01000000G7320, PH01001202G0120, PH01000658G0290, PH01000044G1200, PH01000165G0160, PH01005931G0030, PH01000507G1070, PH01000462G0070, PH01000736G0660, PH01001763G0240, PH01001210G0520, PH01000299G1260, PH01003316G0140, PH01000040G1480, PH01000527G0610, PH01002058G0150, PH01001298G0390, PH01001184G0190, PH01003232G0130, PH01000764G0620, PH01000524G0460, PH01000513G0380, PH01000108G0900,
PH01001139G0030, PH01002350G0270, PH01155911G0010, PH01000391G0450, PH01137521G0010, PH01000277G0820, PH01000020G0530, PH01005962G0030, PH01000048G0100, PH01001311G0300, PH01000892G0250, PH01000068G1270, PH01003742G0160, PH01000803G0520, PH01001217G0440, PH01003694G0170, PH01003302G0130, PH01002500G0080, PH01004824G0040, PH01000009G0420, PH01004214G0120, PH01003383G0040, PH01001018G0330, PH01000560G1080, PH01000010G0780,
PH01000553G0230, PH01004535G0080, PH01005014G0090, PH01000457G0160, PH01002506G0270, PH01001371G0200, PH01000530G0220, PH01001328G0600, PH01000642G0620, PH01000930G0290, PH01001214G0260, PH01001102G0300, PH01000000G0540, PH01002452G0070, PH01001426G0240, PH01000051G1870, PH01000558G0790, PH01001066G0470, PH01000104G1190, PH01011470G0010, PH01001683G0270, PH01003021G0130, PH01000004G3200, PH01001276G0250, PH01001788G0050,
PH01005352G0060, PH01000245G0660, PH01001461G0030, PH01000258G0900, PH01001981G0080, PH01002867G0100, PH01000643G0050, PH01000791G0370, PH01001051G0480, PH01000663G0330, PH01001428G0440, PH01000158G0610, PH01002104G0350, PH01001873G0030, PH01002600G0170, PH01001441G0170, PH01000584G0080, PH01000742G0060, PH01000045G1600, PH01000515G0230, PH01004275G0110, PH01003608G0010, PH01004732G0050, PH01006281G0010, PH01000872G0150,
PH01003284G0140, PH01000036G0540, PH01000019G1840, PH01000173G1130, PH01001629G0390, PH01001876G0360, PH01002116G0120, PH01001406G0380, PH01002610G0120, PH01006015G0030, PH01159786G0010, PH01000066G0520, PH01001116G0330, PH01000706G0110, PH01000232G0050, PH01000712G0670, PH01000948G0030, PH01005227G0050, PH01000006G2790, PH01000457G0170, PH01001329G0010, PH01000641G0480, PH01000203G0810, PH01000618G0620, PH01000115G0490,
PH01000098G1330, PH01007972G0020, PH01002292G0150, PH01000029G0660, PH01000292G1300, PH01000056G0420, PH01000356G0620, PH01000467G0350, PH01001175G0200, PH01002036G0150, PH01000193G0770, PH01000708G0230, PH01004972G0050, PH01000922G0240, PH01000528G0420, PH01000197G1290, PH01000057G1260, PH01000379G0110, PH01001498G0430, PH01006176G0040, PH01000425G0450, PH01001790G0140, PH01004160G0100, PH01000720G0630, PH01000534G0360,
PH01001239G0620, PH01000236G1170, PH01005129G0110, PH01001083G0510, PH01000977G0360, PH01004534G0100, PH01001583G0230, PH01001472G0120, PH01001914G0250, PH01000095G0770, PH01000407G0230, PH01001391G0440, PH01000262G0060, PH01002674G0080, PH01002353G0030, PH01002600G0180, PH01001063G0110, PH01003610G0150, PH01000302G0810, PH01000001G2570, PH01000602G0790, PH01002527G0180, PH01000021G1380, PH01000266G0010, PH01000097G0710,
PH01000215G0120, PH01002692G0140, PH01000314G0470, PH01001201G0390, PH01003088G0020, PH01001264G0320, PH01002058G0290, PH01000006G1440, PH01000356G1080, PH01000056G0430, PH01006528G0020, PH01000059G0460, PH01000841G0170, PH01000653G0020, PH01000532G0650, PH01008783G0010, PH01000570G0010, PH01000729G0350, PH01001698G0250, PH01005308G0050, PH01000294G1050, PH01000524G0930, PH01000583G0620, PH01000960G0350, PH01000699G0370,
PH01000004G0240, PH01001405G0190, PH01001037G0390, PH01000101G0310, PH01004916G0040, PH01000930G0020, PH01001184G0170, PH01004503G0140, PH01000009G1960, PH01002582G0150, PH01000873G0580, PH01000580G0340, PH01003839G0080, PH01000448G0770, PH01001834G0080, PH01002010G0210, PH01001900G0270, PH01003264G0010, PH01000004G0870, PH01000718G0320, PH01000171G0470, PH01000152G0660, PH01000549G0420, PH01000154G1080, PH01000002G2800,
PH01001657G0180, PH01001988G0040, PH01001726G0170, PH01000156G0690, PH01000288G0350, PH01002350G0280, PH01002033G0260, PH01001894G0020, PH01001094G0500, PH01001152G0430, PH01003885G0100, PH01000947G0460, PH01001308G0070, PH01001136G0480, PH01001120G0230, PH01000669G0280, PH01000262G0940, PH01000964G0310, PH01000622G0370, PH01000001G2590, PH01000623G0180, PH01000083G1580, PH01001790G0150, PH01002871G0140, PH01000604G0930,
PH01004525G0040, PH01000636G0080, PH01000149G0780, PH01002010G0100, PH01000739G0170, PH01086369G0010, PH01005629G0080, PH01003535G0170, PH01000612G0730, PH01002336G0170, PH01000956G0230, PH01000875G0180, PH01004879G0020, PH01000867G0200, PH01001239G0490, PH01000233G0290, PH01000462G0330, PH01000171G0940, PH01000993G0280, PH01000361G0580, PH01000224G1180, PH01003517G0020, PH01000035G1070, PH01000001G2600, PH01000835G0680,
PH01000810G0580, PH01000895G0010, PH01000110G0590, PH01006796G0010, PH01001758G0180, PH01000038G2120, PH01000951G0320, PH01001538G0090, PH01002747G0060, PH01004429G0070, PH01004899G0040, PH01005133G0020, PH01000194G0280, PH01000355G0860, PH01000880G0580, PH01003244G0070, PH01000271G0030, PH01000082G0340, PH01000001G2940, PH01000437G0180, PH01000008G2650, PH01004079G0030, PH01000160G0300, PH01000055G1330, PH01000143G1390,
PH01001576G0060, PH01000804G0190, PH01000261G0690, PH01000083G1160, PH01002277G0200, PH01000363G0560, PH01000429G1040, PH01002493G0230, PH01001501G0040, PH01000433G0370, PH01000680G0690, PH01000028G1330, PH01001493G0160, PH01000668G0830, PH01004525G0030, PH01002707G0300, PH01003684G0040, PH01001669G0440, PH01001347G0390, PH01000113G1130, PH01001114G0140, PH01000171G0150, PH01000105G1490, PH01004822G0050, PH01000461G0780,
PH01000130G1150, PH01190544G0010, PH01004155G0030, PH01000496G0970, PH01001427G0110, PH01000693G0660, PH01003422G0130, PH01000433G0720, PH01000279G0220, PH01004870G0100, PH01002103G0190, PH01003619G0120, PH01005962G0040, PH01000538G0240, PH01002168G0010, PH01001051G0590, PH01001451G0570, PH01000773G0010, PH01000014G1170, PH01005976G0050, PH01001183G0420, PH01001386G0150, PH01000073G0680, PH01001450G0180, PH01000030G1580,
PH01000327G0480, PH01001513G0050, PH01000083G1370, PH01000811G0110, PH01001161G0170, PH01000223G1200, PH01001453G0340, PH01000161G0740, PH01002019G0390, PH01000089G1410, PH01000461G0430, PH01003318G0170, PH01001463G0180, PH01000979G0230, PH01000017G1130, PH01000794G0500, PH01001242G0200, PH01000186G0040, PH01001169G0620, PH01000545G0280, PH01002072G0370, PH01001940G0230, PH01000823G0680, PH01003051G0090, PH01003302G0040
